One subsystem of EMBL GEMs Demequina aestuarii NBRC 106260, a genome-scale metabolic model of Demequina aestuarii NBRC 106260: 84 reactions and 54 genes.
The model file names no subsystems; reactions are grouped by the subsystem or pathway that their identifiers have in BiGG, VMH, KEGG or MetaCyc, so a group may be only a fragment of its pathway.

1. Adenosine deaminase, EC 3.5.4.4
   Adenosine + H+ + H2O → Inosine + Ammonium  (cytosol)
   Genes: WP_062135849.1

2. Purine-nucleoside phosphorylase (Inosine), EC 2.4.2.15
   Inosine + Phosphate ⇌ Hypoxanthine + Alpha-D-Ribose 1-phosphate  (cytosol)
   Genes: WP_062135820.1

3. Hypoxanthine dehydrogenase, EC 1.17.1.4
   H2O + Hypoxanthine + NAD+ → H+ + NADH + Xanthine  (cytosol)
   Genes: WP_062132396.1

4. Purine-nucleoside phosphorylase (Xanthosine), EC 2.4.2.1
   Phosphate + Xanthosine ⇌ Alpha-D-Ribose 1-phosphate + Xanthine  (cytosol)
   Genes: WP_062135820.1

5. Purine-nucleoside phosphorylase (Adenosine), EC 2.4.2.1
   Adenosine + Phosphate ⇌ Adenine + Alpha-D-Ribose 1-phosphate  (cytosol)
   Genes: WP_062135820.1

6. Adenine deaminase, EC 3.5.4.2
   Adenine + H+ + H2O → Hypoxanthine + Ammonium  (cytosol)
   Genes: WP_062133809.1

7. Hypoxanthine phosphoribosyltransferase (Hypoxanthine), EC 2.4.2.8
   Hypoxanthine + 5-Phospho-alpha-D-ribose 1-diphosphate → IMP + Diphosphate  (cytosol)
   Genes: WP_062137226.1 or WP_062137435.1

8. Purine-nucleoside phosphorylase (Deoxyinosine), EC 2.4.2.4
   Deoxyinosine + Phosphate ⇌ 2-Deoxy-D-ribose 1-phosphate + Hypoxanthine  (cytosol)
   Genes: WP_062135820.1

9. Purine-nucleoside phosphorylase (Deoxyadenosine), EC 2.4.2.1
   Deoxyadenosine + Phosphate ⇌ 2-Deoxy-D-ribose 1-phosphate + Adenine  (cytosol)
   Genes: WP_062135820.1

10. Purine-nucleoside phosphorylase (Deoxyguanosine), EC 2.4.2.4
   Deoxyguanosine + Phosphate ⇌ 2-Deoxy-D-ribose 1-phosphate + Guanine  (cytosol)
   Genes: WP_062135820.1

11. Thymidine phosphorylase, EC 2.4.2.4
   Phosphate + Thymidine ⇌ 2-Deoxy-D-ribose 1-phosphate + Thymine  (cytosol)
   Genes: WP_062135855.1

12. Guanine deaminase, EC 3.5.4.3
   Guanine + H+ + H2O → Ammonium + Xanthine  (cytosol)
   Genes: WP_062132383.1

13. Xanthine dehydrogenase, EC 1.17.1.4
   H2O + NAD+ + Xanthine → H+ + NADH + Urate  (cytosol)
   Genes: WP_062132396.1 or WP_062133370.1

14. Xanthine phosphoribosyltransferase, EC 2.4.2.8
   5-Phospho-alpha-D-ribose 1-diphosphate + Xanthine → Diphosphate + Xanthosine 5'-phosphate  (cytosol)
   Genes: WP_062137435.1

15. Guanine phosphoribosyltransferase, EC 2.4.2.8
   Guanine + 5-Phospho-alpha-D-ribose 1-diphosphate → GMP + Diphosphate  (cytosol)
   Genes: WP_062134953.1 or WP_062137226.1 or WP_062137435.1

16. Guanylate kinase (GMP:ATP), EC 2.7.4.8
   ATP + GMP ⇌ ADP + GDP  (cytosol)
   Genes: WP_084631884.1

17. Purine-nucleoside phosphorylase (Guanosine), EC 2.4.2.15
   Guanosine + Phosphate ⇌ Guanine + Alpha-D-Ribose 1-phosphate  (cytosol)
   Genes: WP_062135820.1

18. Pyrimidine-nucleoside phosphorylase (uracil), EC 2.4.2.3
   Phosphate + Uridine ⇌ Alpha-D-Ribose 1-phosphate + Uracil  (cytosol)

19. Uracil phosphoribosyltransferase, EC 2.4.2.9
   5-Phospho-alpha-D-ribose 1-diphosphate + Uracil → Diphosphate + UMP  (cytosol)
   Genes: WP_062131129.1 or WP_062133668.1

20. UMP kinase, EC 2.7.4.4
   ATP + UMP ⇌ ADP + UDP  (cytosol)
   Genes: WP_062134021.1 or WP_062134826.1

21. Adenine phosphoribosyltransferase, EC 2.4.2.8
   Adenine + 5-Phospho-alpha-D-ribose 1-diphosphate → AMP + Diphosphate  (cytosol)
   Genes: WP_062134953.1

22. Adenylate kinase, EC 2.7.4.3
   AMP + ATP ⇌ 2 ADP  (cytosol)
   Genes: WP_062131540.1

23. Adentylate kinase (GTP), EC 2.7.4.4
   AMP + GTP ⇌ ADP + GDP  (cytosol)
   Genes: WP_062131540.1

24. Adenylate cyclase, EC 4.6.1.1
   ATP → CAMP + Diphosphate  (cytosol)
   Genes: WP_062137892.1

25. 3',5'-cyclic-nucleotide phosphodiesterase, EC 3.1.4.53
   CAMP + H2O → AMP + H+  (cytosol)
   Genes: WP_062134120.1

26. Adenosine kinase, EC 2.7.1.74
   Adenosine + ATP → ADP + AMP + H+  (cytosol)
   Genes: WP_062131540.1

27. ATP amine hydrolysis (spontaneous), EC 3.5.4.18
   ATP + H+ + H2O → ITP + Ammonium  (cytosol)
   Genes: none (spontaneous)

28. Adentylate kinase (ITP)
   AMP + ITP ⇌ ADP + IDP  (cytosol)
   Genes: WP_062131540.1

29. Nucleoside-triphosphatase (ITP), EC 3.6.1.5
   H2O + ITP → H+ + IDP + Phosphate  (cytosol)
   Genes: WP_084631177.1

30. Nucleoside triphosphate pyrophosphorylase (itp), EC 3.6.1.8
   H2O + ITP → H+ + IMP + Diphosphate  (cytosol)
   Genes: WP_062135535.1

31. Cytosine deaminase, EC 3.5.4.1
   Cytosine + H+ + H2O → Ammonium + Uracil  (cytosol)
   Genes: WP_062131126.1 or WP_062133363.1

32. Cytidine deaminase, EC 3.5.4.5
   Cytidine + H+ + H2O → Ammonium + Uridine  (cytosol)
   Genes: WP_062135858.1

33. Uridine kinase  ATPUridine, EC 2.7.1.48
   ATP + Uridine → ADP + H+ + UMP  (cytosol)
   Genes: WP_062135231.1 or WP_062137530.1

34. Uridine kinase (GTP:Uridine), EC 2.7.1.48
   GTP + Uridine → GDP + H+ + UMP  (cytosol)
   Genes: WP_062135231.1 or WP_062137530.1

35. ATP:cytidine 5'-phosphotransferase, EC 2.7.1.48
   ATP + Cytidine → ADP + CMP + H+  (cytosol)
   Genes: WP_062135231.1

36. Cytidine kinase (GTP), EC 2.7.1.48
   Cytidine + GTP → CMP + GDP + H+  (cytosol)
   Genes: WP_062135231.1 or WP_062137530.1

37. Cytidylate kinase (CMP), EC 2.7.4.25
   ATP + CMP ⇌ ADP + CDP  (cytosol)
   Genes: WP_062134021.1

38. Nucleoside-diphosphate kinase (ATP:CDP), EC 2.7.4.6
   ATP + CDP ⇌ ADP + CTP  (cytosol)
   Genes: WP_062134950.1

39. Nucleoside-triphosphatase (CTP), EC 3.6.1.5
   CTP + H2O → CDP + H+ + Phosphate  (cytosol)
   Genes: WP_084631177.1

40. Ribonucleoside-diphosphate reductase (CDP), EC 1.17.4.1
   CDP + Reduced thioredoxin → DCDP + H2O + Oxidized thioredoxin  (cytosol)
   Genes: WP_062135530.1 or (WP_062131132.1 and WP_062136618.1)

41. Cytidylate kinase (dCMP), EC 2.7.4.25
   ATP + DCMP ⇌ ADP + DCDP  (cytosol)
   Genes: WP_062134021.1

42. Nucleoside-diphosphate kinase (ATP:dCDP), EC 2.7.4.6
   ATP + DCDP ⇌ ADP + DCTP  (cytosol)
   Genes: WP_062134950.1

43. DCTP deaminase, EC 3.5.4.13
   DCTP + H+ + H2O → DUTP + Ammonium  (cytosol)
   Genes: WP_062131177.1

44. DUTP diphosphatase, EC 3.6.1.23
   DUTP + H2O → DUMP + H+ + Diphosphate  (cytosol)
   Genes: WP_062133481.1

45. Thymidylate synthase, EC 2.1.1.45
   DUMP + 5,10-Methylenetetrahydrofolate → 7,8-Dihydrofolate + DTMP  (cytosol)
   Genes: WP_062134747.1 or WP_062135469.1

46. DTMP kinase, EC 2.7.4.9
   ATP + DTMP ⇌ ADP + DTDP  (cytosol)
   Genes: WP_062136400.1

47. Nucleoside-diphosphate kinase (ATP:dTDP), EC 2.7.4.6
   ATP + DTDP ⇌ ADP + DTTP  (cytosol)
   Genes: WP_062134950.1

48. Nucleoside triphosphate pyrophosphorylase (dttp), EC 3.6.1.19
   DTTP + H2O → DTMP + H+ + Diphosphate  (cytosol)
   Genes: WP_062137186.1

49. Uridylate kinase (dUMP), EC 2.7.4.9
   ATP + DUMP ⇌ ADP + DUDP  (cytosol)
   Genes: WP_062136400.1

50. Nucleoside-diphosphate kinase (ATP:dUDP), EC 2.7.4.6
   ATP + DUDP ⇌ ADP + DUTP  (cytosol)
   Genes: WP_062134950.1

51. Nucleoside triphosphate pyrophosphorylase (dctp), EC 3.6.1.65
   DCTP + H2O → DCMP + H+ + Diphosphate  (cytosol)
   Genes: WP_062130782.1 or WP_062137186.1

52. Nucleoside triphosphate pyrophosphorylase (ctp), EC 3.6.1.8
   CTP + H2O → CMP + H+ + Diphosphate  (cytosol)
   Genes: WP_062130782.1 or WP_062137186.1

53. Ribonucleoside triphosphate reductase  CTP, EC 1.17.4.2
   CTP + Reduced thioredoxin → DCTP + H2O + Oxidized thioredoxin  (cytosol)
   Genes: WP_062136938.1

54. Diguanylate cyclase
   2 GTP → 2 Diphosphate + Cyclic diguanosine monophosphate  (cytosol)
   Genes: WP_062130962.1 or WP_062131706.1 or WP_062131709.1 or WP_062132000.1 or WP_062132322.1 or WP_062132325.1 or WP_062133067.1 or WP_062134120.1 or WP_062134530.1 or WP_062134533.1 or WP_062137834.1 or WP_084631811.1 or WP_084631958.1

55. Deoxyuridine kinase (ATP:Deoxyuridine), EC 2.7.1.21
   ATP + Deoxyuridine → ADP + DUMP + H+  (cytosol)
   Genes: WP_062133912.1

56. GTP diphosphohydrolase, EC 3.6.1.5
   GTP + 2 H2O → GMP + 2 H+ + 2 Phosphate  (cytosol)
   Genes: WP_084631881.1

57. GTP amine hydrolysis (spontaneous)
   GTP + H+ + H2O → Ammonium + XTP  (cytosol)
   Genes: none (spontaneous)

58. Nucleoside triphosphate pyrophosphorylase (xtp), EC 3.6.1.66
   H2O + XTP → H+ + Diphosphate + Xanthosine 5'-phosphate  (cytosol)
   Genes: WP_062135535.1

59. Linear diguanylate phosphodiesterase
   H2O + 5-Phosphoguanylyl(3->5)guanosine → 2 GMP + H+  (cytosol)

60. Nucleoside-diphosphate kinase (ATP:GDP), EC 2.7.4.6
   ATP + GDP ⇌ ADP + GTP  (cytosol)
   Genes: WP_062134950.1

61. Nucleoside-diphosphate kinase (ATP:UDP), EC 2.7.4.6
   ATP + UDP ⇌ ADP + UTP  (cytosol)
   Genes: WP_062134950.1

62. Nucleoside triphosphate pyrophosphorylase (utp), EC 3.6.1.8
   H2O + UTP → H+ + Diphosphate + UMP  (cytosol)
   Genes: WP_062137186.1

63. Ribonucleoside triphosphate reductase  UTP, EC 1.17.4.2
   Reduced thioredoxin + UTP → DUTP + H2O + Oxidized thioredoxin  (cytosol)
   Genes: WP_062136938.1

64. Nicotinate-nucleotide adenylyltransferase, EC 2.7.7.18
   ATP + H+ + Nicotinate D-ribonucleotide ⇌ Deamino-NAD+ + Diphosphate  (cytosol)
   Genes: WP_062132847.1

65. Nucleoside-triphosphatase (GTP), EC 3.6.5.6
   GTP + H2O → GDP + H+ + Phosphate  (cytosol)
   Genes: WP_084631177.1

66. Nucleoside triphosphate pyrophosphorylase (gtp), EC 3.6.1.8
   GTP + H2O → GMP + H+ + Diphosphate  (cytosol)
   Genes: WP_062137186.1

67. Nucleoside triphosphate pyrophosphorylase (atp), EC 3.6.1.8
   ATP + H2O → AMP + H+ + Diphosphate  (cytosol)
   Genes: WP_062137186.1

68. Nucleoside triphosphate tripolyhydrolase
   GTP + H2O → Guanosine + Inorganic triphosphate  (cytosol)
   Genes: WP_062133151.1

69. Ribonucleoside-diphosphate reductase (ADP), EC 1.17.4.1
   ADP + Reduced thioredoxin → DADP + H2O + Oxidized thioredoxin  (cytosol)
   Genes: WP_062135530.1 or (WP_062131132.1 and WP_062136618.1)

70. Deoxyadenylate kinase, EC 2.7.4.3
   ATP + DAMP ⇌ ADP + DADP  (cytosol)
   Genes: WP_062131540.1 or WP_062137763.1

71. Nucleoside-diphosphate kinase (ATP:dADP), EC 2.7.4.6
   ATP + DADP ⇌ ADP + DATP  (cytosol)
   Genes: WP_062134950.1

72. DATP amine hydrolysis (spontaneous)
   DATP + H+ + H2O → DITP + Ammonium  (cytosol)
   Genes: none (spontaneous)

73. Nucleoside triphosphate pyrophosphorylase (ditp), EC 3.6.1.66
   DITP + H2O → DIMP + H+ + Diphosphate  (cytosol)
   Genes: WP_062135535.1

74. 5'-nucleotidase (dIMP)
   DIMP + H2O → Deoxyinosine + Phosphate  (cytosol)

75. Nucleoside triphosphate pyrophosphorylase (datp), EC 3.6.1.19
   DATP + H2O → DAMP + H+ + Diphosphate  (cytosol)
   Genes: WP_062137186.1

76. Ribonucleoside-diphosphate reductase (GDP), EC 1.17.4.1
   GDP + Reduced thioredoxin → DGDP + H2O + Oxidized thioredoxin  (cytosol)
   Genes: WP_062135530.1 or (WP_062131132.1 and WP_062136618.1)

77. Deoxyguanylate kinase (dGMP:ATP), EC 2.7.4.8
   ATP + DGMP ⇌ ADP + DGDP  (cytosol)
   Genes: WP_084631884.1

78. Nucleoside-diphosphate kinase (ATP:dGDP), EC 2.7.4.6
   ATP + DGDP ⇌ ADP + DGTP  (cytosol)
   Genes: WP_062134950.1

79. Nucleoside triphosphate pyrophosphorylase (dgtp), EC 3.6.1.19
   DGTP + H2O → DGMP + H+ + Diphosphate  (cytosol)
   Genes: WP_062137186.1

80. Nucleoside triphosphate tripolyhydrolase, EC 3.1.5.1
   DGTP + H2O → Deoxyguanosine + Inorganic triphosphate  (cytosol)
   Genes: WP_062133151.1

81. Ribonucleoside-diphosphate reductase (UDP), EC 1.17.4.1
   Reduced thioredoxin + UDP → DUDP + H2O + Oxidized thioredoxin  (cytosol)
   Genes: WP_062135530.1 or (WP_062131132.1 and WP_062136618.1)

82. Ribonucleoside triphosphate reductase  ATP, EC 1.17.4.2
   ATP + Reduced thioredoxin → DATP + H2O + Oxidized thioredoxin  (cytosol)
   Genes: WP_062136938.1

83. Ribonucleoside triphosphate reductase  GTP, EC 1.17.4.2
   GTP + Reduced thioredoxin → DGTP + H2O + Oxidized thioredoxin  (cytosol)
   Genes: WP_062136938.1

84. Thymidine kinase (ATP:thymidine), EC 2.7.1.21
   ATP + Thymidine → ADP + DTMP + H+  (cytosol)
   Genes: WP_062133912.1

Subsystem: Nucleotide Salvage Pathway